A KEGG organism pathway
Organism: Vibrio sinaloensis (Prokaryotes > Bacteria > other Gammaproteobacteria > Vibrio)
The steps and any description are KEGG's general ones. This genome's genes are matched to them by orthology.
Only part of this genome's gene assignments is listed here.

Reactions
L-Asparagine => L-Aspartate. L-Asparagine + H2O <=> L-Aspartate + Ammonia (R00485, EC 3.5.1.1). Catalysed by L-asparaginase: ansA (MTO69_04520); L-asparaginase / beta-aspartyl-peptidase: MTO69_12365.
3-Cyano-L-alanine => gamma-Glutamyl-beta-cyanoalanine. 3-Cyano-L-alanine + L-Glutamate <=> gamma-Glutamyl-beta-cyanoalanine + H2O (R03970, EC 2.3.2.2). Catalysed by gamma-glutamyltranspeptidase / glutathione hydrolase: MTO69_16345.
3-Aminopropiononitrile => gamma-Glutamyl-beta-aminopropiononitrile. 3-Aminopropiononitrile + L-Glutamate <=> gamma-Glutamyl-beta-aminopropiononitrile + H2O (R03971, EC 2.3.2.2). Catalysed by gamma-glutamyltranspeptidase / glutathione hydrolase: MTO69_16345.
Dhurrin => (S)-4-Hydroxymandelonitrile. Dhurrin + H2O <=> (S)-4-Hydroxymandelonitrile + beta-D-Glucose (R10035, EC 3.2.1.21). Catalysed by beta-glucosidase: MTO69_15945.
Glycine <=> L-Serine. 5,10-Methylenetetrahydrofolate + Glycine + H2O <=> Tetrahydrofolate + L-Serine (R00945, EC 2.1.2.1). Catalysed by glycine hydroxymethyltransferase: MTO69_03375, MTO69_17700.
Prunasin => Mandelonitrile. Prunasin + H2O <=> Mandelonitrile + D-Glucose (R02558, EC 3.2.1.21). Catalysed by beta-glucosidase: MTO69_15945.
Amygdalin => Prunasin. Prunasin + D-Glucose <=> Amygdalin + H2O (R02985, EC 3.2.1.21). Catalysed by beta-glucosidase: MTO69_15945.
Lotaustralin => (2R)-2-Hydroxy-2-methylbutanenitrile. Lotaustralin + H2O <=> (2R)-2-Hydroxy-2-methylbutanenitrile + beta-D-Glucose (R10039, EC 3.2.1.21). Catalysed by beta-glucosidase: MTO69_15945.
Linamarin => Acetone cyanohydrin. Linamarin + H2O <=> Acetone cyanohydrin + beta-D-Glucose (R10040, EC 3.2.1.21). Catalysed by beta-glucosidase: MTO69_15945.

This pathway is Cyanoamino acid metabolism - Vibrio sinaloensis.
KEGG pathway vsi00460
Class: Metabolism > Metabolism of other amino acids
